Glycolysis in Butyricimonas faecalis

Class: Carbohydrate degradation. Proteins placed by automatic annotation (unreviewed entries).

Sub-pathway: D-glyceraldehyde 3-phosphate and glycerone phosphate from D-glucose
Step 2 of 4: glucose-6-phosphate isomerase (EC 5.3.1.9). Genes: pgi (D8S85_01380, A0A3S9VP50)
  alpha-D-glucose 6-phosphate = beta-D-fructose 6-phosphate [RHEA:11816]
Step 3 of 4: 6-phosphofructokinase (EC 2.7.1.11). Genes: pfkA (D8S85_20900, A0A3S9VZ30)
  beta-D-fructose 6-phosphate + ATP = beta-D-fructose 1,6-bisphosphate + ADP + H(+) [RHEA:16109]

Sub-pathway: D-glyceraldehyde 3-phosphate from glycerone phosphate
Step 1 of 1: triose-phosphate isomerase (EC 5.3.1.1). Genes: tpiA (D8S85_00955, A0A3Q9IKX5)
  D-glyceraldehyde 3-phosphate = dihydroxyacetone phosphate [RHEA:18585]

Sub-pathway: pyruvate from D-glyceraldehyde 3-phosphate
Step 2 of 5: phosphoglycerate kinase (EC 2.7.2.3). Genes: pgk (D8S85_11115, A0A3Q9IPJ3)
  (2R)-3-phosphoglycerate + ATP = (2R)-3-phospho-glyceroyl phosphate + ADP [RHEA:14801]
Step 3 of 5: phosphoglycerate mutase (2,3-diphosphoglycerate-dependent) (EC 5.4.2.11); phosphoglycerate mutase (2,3-diphosphoglycerate-independent) (EC 5.4.2.12). Genes: gpmA (D8S85_20985, A0A3Q9IR55), gpmI (D8S85_16945, A0A3Q9ISJ9)
  (2R)-2-phosphoglycerate = (2R)-3-phosphoglycerate [RHEA:15901]
Step 4 of 5: phosphopyruvate hydratase (EC 4.2.1.11). Genes: eno (D8S85_15000, A0A3Q9ITT1)
  (2R)-2-phosphoglycerate = phosphoenolpyruvate + H2O [RHEA:10164]
Step 5 of 5: pyruvate kinase (EC 2.7.1.40). Genes: pyk (D8S85_07355, A0A3Q9IX07)
  pyruvate + ATP = phosphoenolpyruvate + ADP + H(+) [RHEA:18157]

Not placed at a step:
Other members. Genes: D8S85_18485 (A0A3S9VXS0)
